L-phenylalanine biosynthesis in Pararhodobacter aggregans

Class: Amino-acid biosynthesis. Proteins placed by automatic annotation (unreviewed entries).

Sub-pathway: phenylpyruvate from prephenate
Step 1 of 1: prephenate dehydratase (EC 4.2.1.51). Genes: DDE23_07440 (A0A2T7UT75)
  prephenate + H(+) = 3-phenylpyruvate + CO2 + H2O [RHEA:21648]
